Organism: Alcanivorax borkumensis SK2. Proteins placed by automatic annotation (unreviewed entries).

Sub-pathway: L-ectoine from L-aspartate 4-semialdehyde
Step 1 of 3: diaminobutyrate--2-oxoglutarate transaminase (EC 2.6.1.76). Genes: ectB (ABO_2151, Q0VMJ9)
  L-2,4-diaminobutanoate + 2-oxoglutarate = L-aspartate 4-semialdehyde + L-glutamate [RHEA:11160]
Step 2 of 3: diaminobutyrate acetyltransferase (EC 2.3.1.178). Genes: ectA (ABO_2150, Q0VMK0)
  L-2,4-diaminobutanoate + acetyl-CoA = (2S)-4-acetamido-2-aminobutanoate + CoA + H(+) [RHEA:16901]
Step 3 of 3: ectoine synthase (EC 4.2.1.108). Genes: ectC (ABO_2152, Q0VMJ8)
  (2S)-4-acetamido-2-aminobutanoate = L-ectoine + H2O [RHEA:17281]

Pathway: ectoine biosynthesis (amine and polyamine biosynthesis) in Alcanivorax borkumensis SK2.
